Xanthomonas sp. LMG 31886 GBBC 2199
===================================

Carbohydrate-active enzymes of this genome, by CAZy family (locus or protein name [GenBank protein]).
Taxonomy ID: 2775161
Lineage: cellular organisms; Bacteria; Pseudomonadati; Pseudomonadota; Gammaproteobacteria; Lysobacterales; Lysobacteraceae; Xanthomonas; unclassified Xanthomonas
Glycoside Hydrolases (GH) in 125 proteins; GlycosylTransferases (GT) in 58 proteins; Polysaccharide Lyases (PL) in 9 proteins; Carbohydrate Esterases (CE) in 13 proteins; Carbohydrate-Binding Modules (CBM) in 19 proteins

GH1 (1): LMG31886_38280 [CAD7745074.1]
GH2 (5): LMG31886_43470 [CAD7747479.1]; LMG31886_30240 [CAD7739978.1]; LMG31886_08230 (Lacz_1) [CAD7725805.1]; LMG31886_12730 (CsxA) [CAD7729282.1]; LMG31886_10650 (Lacz_2) [CAD7727647.1]
GH3 (7): LMG31886_29920 (NagZ) [CAD7739774.1]; LMG31886_40070 [CAD7746130.1]; LMG31886_31520 [CAD7740917.1]; LMG31886_43330 (Xyl3a_2) [CAD7747427.1]; LMG31886_28620 (BglB) [CAD7739017.1]; LMG31886_12720 (Xyl3a_1) [CAD7729274.1]; LMG31886_25140 [CAD7736984.1]
GH4 (1): LMG31886_12670 (LicH) [CAD7729234.1]
GH5 (6): LMG31886_00300 (Egl_4) [CAD7719596.1]; LMG31886_00280 (Egl_2) [CAD7719580.1]; LMG31886_07110 (fragment) [CAD7724923.1]; LMG31886_00270 (Egl_1) [CAD7719572.1]; LMG31886_25110 (Man5A) [CAD7736966.1]; LMG31886_00290 (Egl_3) [CAD7719588.1]
GH5+CBM2 (1): LMG31886_07280 (EngxcA) [CAD7725061.1]
GH5+CBM63 (1): LMG31886_07100 (fragment) [CAD7724915.1]
GH6 (1): LMG31886_10670 (CbhA) [CAD7727661.1]
GH9 (1): LMG31886_17680 [CAD7732660.1]
GH10 (4): LMG31886_43450 (XylI) [CAD7747471.1]; LMG31886_43490 (Xynb_2) [CAD7747487.1]; LMG31886_43450 (XylI) [CAD7747473.1]; LMG31886_43490 (Xynb_2) [CAD7747489.1]
GH12 (2): LMG31886_08650 (CelS) [CAD7726131.1]; LMG31886_08640 [CAD7726123.1]
GH13 (4): LMG31886_04720 (TreY) [CAD7723041.1]; LMG31886_08830 (AmS) [CAD7726262.1]; LMG31886_01680 [CAD7720661.1]; LMG31886_01670 (GlgE) [CAD7720653.1]
GH15 (2): LMG31886_42050 [CAD7746931.1]; LMG31886_11480 [CAD7728293.1]
GH16 (2): LMG31886_30480 [CAD7740169.1]; LMG31886_30480 [CAD7740173.1]
GH18 (1): LMG31886_12750 (SleL) [CAD7729299.1]
GH19 (1): LMG31886_38880 [CAD7745434.1]
GH20 (1): LMG31886_12740 [CAD7729288.1]
GH23 (3): LMG31886_18390 (MltF) [CAD7733083.1]; LMG31886_16150 [CAD7731796.1]; LMG31886_08350 (SlT) [CAD7725904.1]
GH23+CBM50 (1): LMG31886_32820 (MltD) [CAD7741880.1]
GH28 (4): LMG31886_19050 (PglA) [CAD7733449.1]; LMG31886_07780 (PehA) [CAD7725452.1]; LMG31886_19050 (PglA) [CAD7733452.1]; LMG31886_07780 (PehA) [CAD7725456.1]
GH29 (3): LMG31886_12590 (fragment) [CAD7729178.1]; LMG31886_12760 [CAD7729307.1]; LMG31886_12760 [CAD7729311.1]
GH29+CBMnc+CBM32 (2): LMG31886_30260 [CAD7739994.1]; LMG31886_30260 [CAD7739998.1]
GH30 (1): LMG31886_31640 (XynC) [CAD7741012.1]
GH31 (2): LMG31886_25360 [CAD7737109.1]; LMG31886_25360 [CAD7737112.1]
GH33 (2): LMG31886_12580 [CAD7729170.1]; LMG31886_12580 [CAD7729174.1]
GH35 (6): LMG31886_12700 (Bga_2) [CAD7729258.1]; LMG31886_25370 [CAD7737115.1]; LMG31886_17490 [CAD7732543.1]; LMG31886_12640 (Bga_1) [CAD7729210.1]; LMG31886_12640 (Bga_1) [CAD7729214.1]; LMG31886_12700 (Bga_2) [CAD7729262.1]
GH37 (1): LMG31886_07170 (TreA) [CAD7724971.1]
GH39 (2): LMG31886_41760 (Xynb_1) [CAD7746819.1]; LMG31886_41760 (Xynb_1) [CAD7746821.1]
GH43 (4): LMG31886_43530 (XsA) [CAD7747503.1]; LMG31886_17550 [CAD7732579.1]; LMG31886_07160 (AbnA) [CAD7724963.1]; LMG31886_43530 (XsA) [CAD7747505.1]
GH43+CBM91 (3): LMG31886_42860 [CAD7747243.1]; LMG31886_43320 (Dgod_2) [CAD7747423.1]; LMG31886_01820 [CAD7720772.1]
GH51 (2): LMG31886_30440 (Abf2) [CAD7740137.1]; LMG31886_30440 (Abf2) [CAD7740141.1]
GH53 (4): LMG31886_30230 (Ganb_2) [CAD7739970.1]; LMG31886_06680 (Ganb_1) [CAD7724588.1]; LMG31886_30230 (Ganb_2) [CAD7739974.1]; LMG31886_06680 (Ganb_1) [CAD7724592.1]
GH67 (1): LMG31886_43300 [CAD7747415.1]
GH73 (1): LMG31886_23380 [CAD7735955.1]
GH74 (1): LMG31886_25390 [CAD7737127.1]
GH77 (1): LMG31886_04710 (MalQ) [CAD7723033.1]
GH84 (1): LMG31886_40640 [CAD7746383.1]
GH89 (1): LMG31886_08240 [CAD7725813.1]
GH92 (4): LMG31886_31610 [CAD7740988.1]; LMG31886_44550 [CAD7747778.1]; LMG31886_09010 [CAD7726403.1]; LMG31886_12650 [CAD7729218.1]
GH94 (1): LMG31886_43000 [CAD7747295.1]
GH95 (1): LMG31886_25350 [CAD7737106.1]
GH97 (1): LMG31886_10640 [CAD7727638.1]
GH103 (3): LMG31886_43930 [CAD7747631.1]; LMG31886_07790 (MltB) [CAD7725460.1]; LMG31886_21110 (fragment) [CAD7734612.1]
GH113 (1): LMG31886_36100 [CAD7743800.1]
GH121 (1): LMG31886_17540 (Hypba2) [CAD7732573.1]
GH125 (1): LMG31886_12660 [CAD7729226.1]
GH144 (2): LMG31886_19640 [CAD7733791.1]; LMG31886_19640 [CAD7733794.1]
GH146 (4): LMG31886_21960 [CAD7735107.1]; LMG31886_17580 [CAD7732597.1]; LMG31886_21960 [CAD7735110.1]; LMG31886_17580 [CAD7732600.1]
GH186 (2): LMG31886_43810 (MdoD) [CAD7747603.1]; LMG31886_43810 (MdoD) [CAD7747605.1]
GHnc (7): LMG31886_45290 [CAD7748350.1]; LMG31886_05560 [CAD7723704.1]; LMG31886_16890 [CAD7732208.1]; LMG31886_32190 (MltG) [CAD7741437.1]; LMG31886_32190 (MltG) [CAD7741441.1]; LMG31886_07800 (RlpA) [CAD7725468.1]; LMG31886_07800 (RlpA) [CAD7725472.1]
GT1 (2): LMG31886_40560 (TylN) [CAD7746351.1]; LMG31886_17220 (RebG) [CAD7732395.1]
GT2 (14): LMG31886_37950 [CAD7744887.1]; LMG31886_42110 [CAD7746955.1]; LMG31886_39350 [CAD7745698.1]; LMG31886_40450 (RgtE) [CAD7746307.1]; LMG31886_37990 (PimF) [CAD7744912.1]; LMG31886_36120 [CAD7743812.1]; LMG31886_32310 [CAD7741521.1]; LMG31886_36140 [CAD7743824.1]; LMG31886_21820 [CAD7735022.1]; LMG31886_24940 (PgaC) [CAD7736870.1]; LMG31886_26170 [CAD7737577.1]; LMG31886_13010 [CAD7729500.1]; LMG31886_07320 (OpgH) [CAD7725093.1]; LMG31886_17200 [CAD7732383.1]
GT2+GT2 (2): LMG31886_36870 [CAD7744244.1]; LMG31886_36880 [CAD7744250.1]
GT2+GT2+GT4 (1): LMG31886_23600 [CAD7736086.1]
GT2+GTnc (1): LMG31886_12370 [CAD7729002.1]
GT4 (6): LMG31886_38260 [CAD7745062.1]; LMG31886_33080 (MgtA) [CAD7742013.1]; LMG31886_17090 (GumH) [CAD7732317.1]; LMG31886_26110 (Msha_3) [CAD7737540.1]; LMG31886_26100 (Msha_2) [CAD7737534.1]; LMG31886_09030 (Msha_1) [CAD7726419.1]
GT5 (1): LMG31886_04680 (GlgA) [CAD7723009.1]
GT9 (1): LMG31886_32730 [CAD7741824.1]
GT19 (1): LMG31886_29040 (LpxB) [CAD7739266.1]
GT20 (1): LMG31886_11470 (OtsA) [CAD7728285.1]
GT25 (1): LMG31886_02350 [CAD7721187.1]
GT26 (1): LMG31886_17140 [CAD7732347.1]
GT28 (1): LMG31886_35530 (MurG) [CAD7743476.1]
GT30 (1): LMG31886_09060 (WaaA) [CAD7726443.1]
GT32 (1): LMG31886_17740 [CAD7732697.1]
GT41 (1): LMG31886_34040 [CAD7742598.1]
GT51 (4): LMG31886_32000 (PbpC) [CAD7741293.1]; LMG31886_09940 (MrcA) [CAD7727095.1]; LMG31886_12380 (MrcB) [CAD7729010.1]; LMG31886_13000 (MtgA) [CAD7729492.1]
GT70 (1): LMG31886_17120 (GumK) [CAD7732335.1]
GT84+GH189+GH94 (3): LMG31886_00440 (NdvB) [CAD7719700.1]; LMG31886_00440 (NdvB) [CAD7719700.1]; LMG31886_00440 (NdvB) [CAD7719704.1]
GT94 (1): LMG31886_17100 (GumI) [CAD7732323.1]
GT119 (3): LMG31886_35540 (FtsW) [CAD7743482.1]; LMG31886_35540 (FtsW) [CAD7743485.1]; LMG31886_07760 (MrdB) [CAD7725436.1]
GT121 (4): LMG31886_39360 [CAD7745704.1]; LMG31886_39360 [CAD7745707.1]; LMG31886_09040 [CAD7726427.1]; LMG31886_09040 [CAD7726431.1]
GT138 (2): LMG31886_20610 [CAD7734343.1]; LMG31886_20900 [CAD7734492.1]
GTnc (3): LMG31886_36190 [CAD7743854.1]; LMG31886_08520 [CAD7726027.1]; LMG31886_22530 [CAD7735448.1]
PL1 (5): LMG31886_36470 (Pel_2) (fragment) [CAD7744022.1]; LMG31886_36480 (Pel_3) [CAD7744028.1]; LMG31886_36460 (Pel_1) (fragment) [CAD7744016.1]; LMG31886_13700 (Pel2) [CAD7730015.1]; LMG31886_19060 [CAD7733455.1]
PL3 (1): LMG31886_05340 [CAD7723529.1]
PL4 (1): LMG31886_08660 [CAD7726139.1]
PL9 (1): LMG31886_06140 (PelL) [CAD7724156.1]
PL10 (1): LMG31886_01320 [CAD7720380.1]
CE4 (1): LMG31886_03240 [CAD7721900.1]
CE4+GH153 (1): LMG31886_24930 (PgaB) [CAD7736864.1]
CE8 (2): LMG31886_01310 (PemA) [CAD7720372.1]; LMG31886_19080 (fragment) [CAD7733467.1]
CE9 (1): LMG31886_08310 (AgaaII) [CAD7725870.1]
CE11 (1): LMG31886_35460 (LpxC) [CAD7743440.1]
CE12 (4): LMG31886_01870 [CAD7720811.1]; LMG31886_01750 [CAD7720716.1]; LMG31886_01870 [CAD7720815.1]; LMG31886_01750 [CAD7720720.1]
CE20 (3): LMG31886_43310 [CAD7747419.1]; LMG31886_25380 [CAD7737121.1]; LMG31886_25380 [CAD7737124.1]
CBM13+CBM13 (1): LMG31886_30450 [CAD7740145.1]
CBM48+GH13 (5): LMG31886_11160 (Glgx_2) [CAD7728046.1]; LMG31886_04690 (Glgb_2) [CAD7723017.1]; LMG31886_01690 (Glgb_1) [CAD7720669.1]; LMG31886_04700 (Glgb_3) [CAD7723025.1]; LMG31886_04740 (Glgx_1) [CAD7723058.1]
CBM50 (3): LMG31886_39410 [CAD7745735.1]; LMG31886_39790 [CAD7745963.1]; LMG31886_25810 [CAD7737366.1]